Response to iron deficiency

Organism: Arabidopsis halleri
Source: Plant Reactome R-AHA-9025714

Inferred computationally, by protein orthology, from the curated rice pathway; names of forms and residue numbers follow that pathway's proteins.

Part of: Inorganic nutrients metabolism
Sub-pathways:
- Mugineic acid biosynthesis (followed by: Iron uptake and transport in root vascular system)
- Iron uptake and transport in root vascular system

Participating genes (sub-pathways included) (16): g01859, g04621, g09183, g10414, g17415, g18173, g23475, g23477, g23539, g23551, g23553, g24765, g25310, g25720, g29156, g29970